Organism: Spinacia oleracea
Source: PlantRegMap
Method: promoter scan with the factor's binding motif, no further support

Genes with the motif in their promoter (436):
Sp_000020_nftc, Sp_000280_ypms, Sp_000760_grig, Sp_000910_wmxj, Sp_001000_njyd, Sp_002230_wraf, Sp_002320_eapm, Sp_003130_hrrf, Sp_003470_eatr, Sp_004120_qwyi, Sp_004540_whkm, Sp_005341z268, Sp_005510_gyqc, Sp_005570_raid, Sp_005640_ingw, Sp_006180_dejj, Sp_006970_ufdg, Sp_007300_mywy, Sp_007680_qgzg, Sp_007970_yrnu, Sp_008290_nweu, Sp_008950_ydhg, Sp_009880_heas, Sp_010330_sihs, Sp_010370_snsi,
Sp_010660_fyio, Sp_011040_emjz, Sp_011110_hccc, Sp_011330_gdsx, Sp_011940_nzny, Sp_012410_srty, Sp_012870_ikoo, Sp_013200_tmaz, Sp_013210_pgrg, Sp_013840_mojr, Sp_014550_jyjj, Sp_014551z695, Sp_014670_mnix, Sp_015601z722, Sp_015750_cfdu, Sp_015870_mpry, Sp_017220_zcfr, Sp_017460_ropi, Sp_018330_fooj, Sp_018840_ayqz, Sp_018940_dzxc, Sp_019010_gena, Sp_019840_zkom, Sp_019900_odkk, Sp_020250_zwhp,
Sp_020540_dgeo, Sp_020720_qiwq, Sp_020750_smke, Sp_021381z876, Sp_022001z885, Sp_022490_rtjp, Sp_022710_azcd, Sp_023210_yujw, Sp_023310_ognp, Sp_023460_pqtx, Sp_023930_takt, Sp_024240_wpfg, Sp_024770_mgpm, Sp_024820_ycrm, Sp_026240_zxte, Sp_026300_ftrj, Sp_028700_pank, Sp_028980_wnmp, Sp_029460_nxju, Sp_029920_ntjt, Sp_030230_zerj, Sp_030680_aipd, Sp_030850_rwdu, Sp_031080_ptfx, Sp_031220_eepi,
Sp_031800_hxrt, Sp_032100_wfyo, Sp_032700_tnie, Sp_032750_frty, Sp_035050_izqs, Sp_035910_jynh, Sp_036010_jzph, Sp_036080_pzru, Sp_038080_erij, Sp_038370_tmth, Sp_038460_wqjk, Sp_038480_mosn, Sp_038610_cycf, Sp_039540_qknh, Sp_041510_hucp, Sp_041560_zjad, Sp_042700_hcjg, Sp_043501z1649, Sp_043860_axey, Sp_044180_hdxy, Sp_045020_ehgc, Sp_045390_kmyg, Sp_045640_mczd, Sp_045670_uigm, Sp_045710_fhzt,
Sp_047910_qrjz, Sp_048140_ppdf, Sp_049820_moiy, Sp_050210_xoar, Sp_050780_ecup, Sp_050840_nidg, Sp_051000_wzcr, Sp_052630_emjn, Sp_052910_zyrp, Sp_053580_kiur, Sp_054370_dsqe, Sp_054510_efkn, Sp_055730_rfdh, Sp_056130_adaf, Sp_056390_gyxa, Sp_056410_cffr, Sp_056470_tojo, Sp_057340_mrdx, Sp_058460_dxru, Sp_058890_gmgp, Sp_059070_cwwd, Sp_059170_rqsy, Sp_059721z2156, Sp_060390_jaup, Sp_061210_ojgo,
Sp_061330_cpis, Sp_062110_jzxs, Sp_063240_hahx, Sp_063680_mpqw, Sp_063760_cifq, Sp_064010_rigw, Sp_065110_csuj, Sp_065190_acgo, Sp_065850_itki, Sp_067030_krrh, Sp_067610_guty, Sp_068630_wpzh, Sp_068860_jajs, Sp_070270_zetn, Sp_070320_djmg, Sp_070511z2448, Sp_071710_mtpc, Sp_071780_hjrg, Sp_072030_jrqp, Sp_073760_imik, Sp_074650_aosc, Sp_074660_oxcd, Sp_075270_oqxn, Sp_075380_qior, Sp_075440_mero,
Sp_076150_qipo, Sp_076210_wmys, Sp_076270_kzyq, Sp_076990_qkjx, Sp_077000_ewjd, Sp_077340_xxuf, Sp_078310_quhr, Sp_079280_pfcp, Sp_079740_qmqu, Sp_079910_tayg, Sp_080380_rkew, Sp_080650_ehkf, Sp_082070_jdwe, Sp_083770_occj, Sp_085220_waji, Sp_085991z3054, Sp_086000_gtce, Sp_086820_syty, Sp_086830_opiq, Sp_086970_drdr, Sp_087050_wdin, Sp_087160_xmzu, Sp_090500_umeg, Sp_090501z3191, Sp_090951z3213,
Sp_091070_ttqe, Sp_091551z3245, Sp_091760_ugoo, Sp_092181z3259, Sp_092220_kjcn, Sp_092990_jwcp, Sp_093400_zjin, Sp_093480_osup, Sp_093750_cooo, Sp_095620_sxdf, Sp_095870_medn, Sp_096660_zcri, Sp_096820_wegj, Sp_097840_txih, Sp_098031z3519, Sp_099411z3589, Sp_099750_skim, Sp_100160_pzrw, Sp_100810_chyc, Sp_100910_qdpt, Sp_101310_qitr, Sp_101330_nngz, Sp_101700_nkis, Sp_102170_fmpm, Sp_102961z3731,
Sp_103290_pawi, Sp_107140_wido, Sp_108421z4013, Sp_108570_tzfj, Sp_108641z4028, Sp_109420_sare, Sp_110090_qqji, Sp_111790_hcqp, Sp_113180_ttrn, Sp_113480_wups, Sp_113790_nedo, Sp_114371z4335, Sp_116330_sakr, Sp_117540_guqq, Sp_118250_uryz, Sp_118440_ntgp, Sp_118810_ddeg, Sp_119540_twez, Sp_120870_cuca, Sp_122140_yofs, Sp_122250_zmky, Sp_122350_gghu, Sp_122360_dtqq, Sp_122511z4651, Sp_122630_wndz,
Sp_122890_kpgi, Sp_123680_yqam, Sp_125150_qmzj, Sp_127210_fuui, Sp_127480_aezc, Sp_127820_grah, Sp_129190_cyzm, Sp_129270_mtax, Sp_130400_fokr, Sp_131030_mkqf, Sp_131570_tndc, Sp_132440_rkuq, Sp_132680_xoij, Sp_134380_jpoz, Sp_136730_qjds, Sp_137530_cknm, Sp_137620_hfsy, Sp_137980_enhm, Sp_140181z5387, Sp_140500_ryiu, Sp_142020_xhkp, Sp_142310_fwnd, Sp_143410_hhiu, Sp_143460_wrig, Sp_144090_ofmi,
Sp_144881z5611, Sp_145950_zqhm, Sp_147140_fqax, Sp_147570_gdoz, Sp_147790_iofi, Sp_148540_ostm, Sp_149360_qnxu, Sp_150130_hyxm, Sp_150800_wxqz, Sp_151050_jegh, Sp_151340_smoh, Sp_151660_mcoj, Sp_151930_cxhe, Sp_152590_mfcu, Sp_152720_zmkk, Sp_153050_wqjx, Sp_153340_urud, Sp_153710_yyzh, Sp_153971z6091, Sp_154480_cedf, Sp_155430_giok, Sp_155530_uhsd, Sp_155990_ezsd, Sp_156140_eqhq, Sp_156400_mhyy,
Sp_157670_ouaa, Sp_158080_oxzh, Sp_158811z6488, Sp_159340_zdui, Sp_159520_dyxj, Sp_159610_ppdi, Sp_160001z6571, Sp_161580_njwj, Sp_162590_hkzm, Sp_163671z6771, Sp_163870_noif, Sp_164801z7052, Sp_164801z7053, Sp_165170_audx, Sp_165250_cnou, Sp_165500_yzeu, Sp_166520_zwex, Sp_166560_augd, Sp_166670_hzco, Sp_167550_afdj, Sp_167780_haik, Sp_168770_mkge, Sp_169440_weiu, Sp_171050_spia, Sp_173100_ziaf,
Sp_173150_dpmq, Sp_173360_nnpc, Sp_174021z7823, Sp_174031z7869, Sp_175201z7956, Sp_175460_uhsk, Sp_176441z8042, Sp_177370_wfke, Sp_177870_fmxe, Sp_178020_yppy, Sp_178330_ehmw, Sp_178370_wcpq, Sp_179150_azit, Sp_179350_dmop, Sp_179600_ycph, Sp_180320_prhk, Sp_180940_oikc, Sp_181010_dffa, Sp_182020_gxua, Sp_182810_rnks, Sp_182941z8559, Sp_182990_efox, Sp_183131z8629, Sp_183920_waoc, Sp_184121z8838,
Sp_184500_ouuk, Sp_185230_ptsn, Sp_185370_kroq, Sp_185620_jjhc, Sp_185760_mddw, Sp_185940_dojo, Sp_186200_yyjm, Sp_187741z9165, Sp_187810_tgdo, Sp_188571z9274, Sp_188791z9323, Sp_188990_czng, Sp_189251z9374, Sp_189281z9382, Sp_189370_wgct, Sp_189640_dyfj, Sp_189821z9522, Sp_189990_udht, Sp_190640_wqrh, Sp_191000_htwf, Sp_191080_nhpz, Sp_191190_fwqa, Sp_192200_mogs, Sp_192271z9787, Sp_192441z9831,
Sp_192560_dzus, Sp_193050_hoio, Sp_194590_xtxt, Sp_195890_gqok, Sp_195940_wxuh, Sp_196400_wumz, Sp_196630_pyjn, Sp_196750_oacf, Sp_197151z10428, Sp_197411z10490, Sp_199591z10894, Sp_200360_zjxt, Sp_201411z11083, Sp_201430_iuzo, Sp_202321z11183, Sp_202921z11365, Sp_203280_xfcj, Sp_203311z11552, Sp_204750_cocm, Sp_204871z11858, Sp_205130_pwzd, Sp_205500_koma, Sp_206241z12036, Sp_206751z12109, Sp_206751z12110,
Sp_207481z12176, Sp_207721z12227, Sp_207981z12471, Sp_208061z12717, Sp_208071z12850, Sp_208081z12887, Sp_208121z12905, Sp_208181z13027, Sp_208201z13184, Sp_208241z13462, Sp_208251z13597, Sp_208391z13803, Sp_208391z13814, Sp_208391z13815, Sp_208391z13854, Sp_208441z13973, Sp_208491z14200, Sp_208521z14236, Sp_208521z14237, Sp_208611z14607, Sp_208611z14623, Sp_208661z14664, Sp_208691z14731, Sp_208771z14863, Sp_208781z15011,
Sp_208781z15012, Sp_208781z15014, Sp_208781z15025, Sp_208871z15316, Sp_208881z15348, Sp_208881z15349, Sp_208951z15476, Sp_208951z15477, Sp_209211z15876, Sp_209211z15888, Sp_209241z15995, Sp_209271z16079, Sp_209311z16132, Sp_209361z16204, Sp_209661z16460, Sp_210251z16865, Sp_210280_fcwn, Sp_210331z16929, Sp_211180_pzxm, Sp_211221z17399, Sp_211221z17401, Sp_211261z17420, Sp_211590_omyn, Sp_211890_yiyx, Sp_211901z17751,
Sp_211901z17752, Sp_211930_decd, Sp_211951z17775, Sp_212141z17843, Sp_212201z17877, Sp_212601z18032, Sp_213111z18096, Sp_214740_kqeg, Sp_215511z18523, Sp_216070_dnjd, Sp_216740_sshr

Regulon: Sp_040570_hxzp targets
